Pathway: EGFR tyrosine kinase inhibitor resistance - Echinops telfairi (small Madagascar hedgehog)
KEGG pathway etf01521
Organism: Echinops telfairi (small Madagascar hedgehog) (Eukaryotes > Animals > Mammals > other Eutheria)
Projected from a reference pathway through KEGG orthologs, so not all of it need apply to this organism.
Class: Human Diseases > Drug resistance: antineoplastic

EGFR is a tyrosine kinase that participates in the regulation of cellular homeostasis. EGFR also serves as a stimulus for cancer growth. EGFR gene mutations and protein overexpression, both of which activate down- stream pathways, are associated with cancers, especially lung cancer. Several tyrosine kinase inhibitor (TKI) therapies against EGFR are currently administered and are initially effective in cancer patients who have EGFR mutations or aberrant activation of EGFR. However, the development of TKI resistance is common and results in the recurrence of tumors. Studies over the last decade have identified mechanisms that drive resistance to EGFR TKI treatment. Most outstanding mechanisms are: the secondary EGFR mutation (T790M), activation of alternative pathways (c-Met, HGF, AXL), aberrance of the downstream pathways (K-RAS mutations, loss of PTEN), impairment of the EGFR-TKIs-mediated apoptosis pathway (BCL2-like 11/BIM deletion polymorphism), histologic transformation, etc.

## Interactions and regulation (reference wiring, genes placed by orthology)
- EGF activates EGFR, the complex of ERBB2 + EGFR and the complex of EGFR + ERBB3.
- The complex of ERBB2 + EGFR activates JAK1/JAK2, SRC, GAB1, PLCG1/PLCG2 and SHC1 group (SHC1, SHC2, SHC3, SHC4).
- SRC activates STAT3 by phosphorylation.
- JAK1/JAK2 activates STAT3 by phosphorylation.
- STAT3 binds STAT3.
- GAB1 activates PIK3CD group (PIK3CD, PIK3CA, PIK3CB, PIK3R1, PIK3R2, 101657368 [PIK3R1_2_3]).
- PIK3CD group activates Phosphatidylinositol-3,4,5-trisphosphate.
- Phosphatidylinositol-3,4,5-trisphosphate activates AKT2/AKT1/AKT3.
- AKT2/AKT1/AKT3 activates MTOR by phosphorylation.
- AKT2/AKT1/AKT3 inhibits BAD, GSK3B and FOXO3 by phosphorylation.
- FOXO3 induces expression of BCL2L11.
- MTOR activates RPS6KB2/RPS6KB1 by phosphorylation.
- MTOR inhibits EIF4EBP1/101645648 [EIF4EBP1] by phosphorylation.
- RPS6KB2/RPS6KB1 activates RPS6/105979636 [RP-S6e].
- EIF4EBP1/101645648 [EIF4EBP1] inhibits EIF4E2 group (EIF4E2, EIF4E, EIF4E1B, 101647176 [EIF4E]).
- SHC1 group activates GRB2.
- GRB2 activates SOS2/SOS1.
- SOS2/SOS1 activates HRAS group (HRAS, KRAS, NRAS, 101649328 [NRAS]).
- HRAS group activates BRAF/RAF1/ARAF.
- BRAF/RAF1/ARAF activates MAP2K1/MAP2K2 by phosphorylation.
- MAP2K1/MAP2K2 activates MAPK3/MAPK1 by phosphorylation.
- MAPK3/MAPK1 inhibits BCL2L11 by phosphorylation.
- BCL2L11 activates BAX.
- BCL2L11 inhibits BCL2L1/101659262 [BCL2L1] and BCL2.
- BCL2L1/101659262 [BCL2L1] inhibits BAX.
- BCL2 inhibits BAX.
- PLCG1/PLCG2 activates Diacylglycerol.
- Diacylglycerol activates PRKCA/PRKCB/PRKCG.
- PRKCA/PRKCB/PRKCG indirectly activates BRAF/RAF1/ARAF.
- EGFR activates JAK1/JAK2, SRC, GAB1, PLCG1/PLCG2 and SHC1 group.
- The complex of EGFR + ERBB3 activates JAK1/JAK2, SRC, GAB1, PLCG1/PLCG2 and SHC1 group.
- TGFA activates EGFR, the complex of ERBB2 + EGFR and the complex of EGFR + ERBB3.
- Gefitinib (JP19/USAN/INN) inhibits EGFR (this link is lost in the disease state).
- Erlotinib (INN) inhibits EGFR (this link is lost in the disease state).
- NRG1/NRG2 activates the complex of EGFR + ERBB3 and the complex of ERBB3 + ERBB2.
- The complex of ERBB3 + ERBB2 activates JAK1/JAK2, SRC, GAB1, PLCG1/PLCG2 and SHC1 group.
- HGF activates the complex of MET + ERBB3 and MET.
- MET activates ERBB3 by phosphorylation.
- MET activates JAK1/JAK2, SRC, GAB1, PLCG1/PLCG2 and SHC1 group.
- The complex of MET + ERBB3 activates JAK1/JAK2, SRC, GAB1, PLCG1/PLCG2 and SHC1 group.
- IGF1 activates IGF1R.
- IGF1R activates JAK1/JAK2, SRC, GAB1, PLCG1/PLCG2 and SHC1 group.
- VEGFA activates KDR.
- KDR activates JAK1/JAK2, SRC, GAB1, PLCG1/PLCG2 and SHC1 group.
- PDGFA group (PDGFA, PDGFB, PDGFC, PDGFD) activates PDGFRA/PDGFRB.
- PDGFRA/PDGFRB activates JAK1/JAK2, SRC, GAB1, PLCG1/PLCG2 and SHC1 group.
- NF1 inhibits HRAS group (this link is lost in the disease state).
- FGF2 activates FGFR2/FGFR3.
- FGFR2/FGFR3 activates JAK1/JAK2, SRC, GAB1, PLCG1/PLCG2 and SHC1 group.
- GAS6 activates AXL.
- AXL activates JAK1/JAK2, SRC, GAB1, PLCG1/PLCG2 and SHC1 group.
- IL6/123522712 [IL6] activates IL6R.
- IL6R activates JAK1/JAK2, SRC, GAB1, PLCG1/PLCG2 and SHC1 group.

## Genes
- PIK3CD (101640675): phosphatidylinositol 4,5-bisphosphate 3-kinase catalytic subunit delta isoform [K00922; EC 2.7.1.153]
- PIK3CA (101641853): phosphatidylinositol 4,5-bisphosphate 3-kinase catalytic subunit alpha isoform [K00922; EC 2.7.1.153]
- PIK3CB (101654217): phosphatidylinositol 4,5-bisphosphate 3-kinase catalytic subunit beta isoform [K00922; EC 2.7.1.153]
- PLCG1 (101651012): 1-phosphatidylinositol 4,5-bisphosphate phosphodiesterase gamma-1 [K01116; EC 3.1.4.11]
- BAD (101658729): bcl2-associated agonist of cell death [K02158]
- BAX (101646711): apoptosis regulator BAX [K02159]
- BCL2 (101659722): apoptosis regulator Bcl-2 [K02161]
- PIK3R1 (101655654): phosphatidylinositol 3-kinase regulatory subunit alpha isoform X1 [K02649]
- 101657368: phosphoinositide-3-kinase regulatory subunit alpha/beta/delta [K02649]
- PIK3R2 (101659995): phosphatidylinositol 3-kinase regulatory subunit beta [K02649]
- PRKCA (101638289): protein kinase C alpha type [K02677; EC 2.7.11.13]
- HRAS (101663997): GTPase HRas isoform X1 [K02833]
- RPS6 (101649610): 40S ribosomal protein S6 [K02991]
- 105979636: 40S ribosomal protein S6-like [K02991]
- GSK3B (101657537): glycogen synthase kinase-3 beta isoform X1 [K03083; EC 2.7.11.26]
- SOS2 (101646109): son of sevenless homolog 2 [K03099]
- SOS1 (101649001): son of sevenless homolog 1 isoform X1 [K03099]
- 101647176: eukaryotic translation initiation factor 4E-like [K03259]
- EIF4E2 (101654271): eukaryotic translation initiation factor 4E type 2 [K03259]
- EIF4E (101658252): eukaryotic translation initiation factor 4E [K03259]
- EIF4E1B (101658728): eukaryotic translation initiation factor 4E type 1B isoform X2 [K03259]
- EGF (101645300): pro-epidermal growth factor [K04357]
- PDGFA (101657212): platelet-derived growth factor subunit A [K04359]
- EGFR (101652848): epidermal growth factor receptor [K04361; EC 2.7.10.1]
- PDGFRA (101663213): platelet-derived growth factor receptor alpha [K04363; EC 2.7.10.1]
- GRB2 (101660259): growth factor receptor-bound protein 2 isoform X1 [K04364]
- BRAF (101657046): serine/threonine-protein kinase B-raf isoform X3 [K04365; EC 2.7.11.1]
- RAF1 (101656360): RAF proto-oncogene serine/threonine-protein kinase isoform X3 [K04366; EC 2.7.11.1]
- MAP2K1 (101650474): dual specificity mitogen-activated protein kinase kinase 1 [K04368; EC 2.7.12.2]
- MAP2K2 (101643986): dual specificity mitogen-activated protein kinase kinase 2 [K04369; EC 2.7.12.2]
- MAPK3 (101648971): mitogen-activated protein kinase 3 [K04371; EC 2.7.11.24]
- MAPK1 (101661786): mitogen-activated protein kinase 1 [K04371; EC 2.7.11.24]
- JAK2 (101659376): tyrosine-protein kinase JAK2 isoform X1 [K04447; EC 2.7.10.2]
- AKT2 (101643102): RAC-beta serine/threonine-protein kinase [K04456; EC 2.7.11.1]
- AKT1 (101649881): RAC-alpha serine/threonine-protein kinase [K04456; EC 2.7.11.1]
- AKT3 (101655315): RAC-gamma serine/threonine-protein kinase isoform X1 [K04456; EC 2.7.11.1]
- BCL2L1 (101644838): bcl-2-like protein 1 isoform X1 [K04570]
- 101659262: bcl-2-like protein 1 [K04570]
- RPS6KB2 (101652873): ribosomal protein S6 kinase beta-2 [K04688; EC 2.7.11.1]
- RPS6KB1 (101653358): ribosomal protein S6 kinase beta-1 isoform X1 [K04688; EC 2.7.11.1]
- STAT3 (101656698): signal transducer and activator of transcription 3 isoform X2 [K04692]
- IL6R (101661680): interleukin-6 receptor subunit alpha [K05055]
- ERBB2 (101647544): receptor tyrosine-protein kinase erbB-2 [K05083; EC 2.7.10.1]
- ERBB3 (101663176): LOW QUALITY PROTEIN: receptor tyrosine-protein kinase erbB-3 [K05084; EC 2.7.10.1]
- IGF1R (101643319): insulin-like growth factor 1 receptor [K05087; EC 2.7.10.1]
- PDGFRB (101650381): platelet-derived growth factor receptor beta isoform X1 [K05089; EC 2.7.10.1]
- FGFR2 (101658234): fibroblast growth factor receptor 2 isoform X4 [K05093; EC 2.7.10.1]
- FGFR3 (101644525): LOW QUALITY PROTEIN: fibroblast growth factor receptor 3 [K05094; EC 2.7.10.1]
- KDR (101643189): vascular endothelial growth factor receptor 2 isoform X1 [K05098; EC 2.7.10.1]
- MET (101651069): hepatocyte growth factor receptor [K05099; EC 2.7.10.1]
- AXL (101650370): tyrosine-protein kinase receptor UFO [K05115; EC 2.7.10.1]
- IL6 (101644240): interleukin-6 [K05405]
- 123522712: interleukin 6 [K05405]
- VEGFA (101655464): vascular endothelial growth factor A [K05448]
- PDGFC (101647643): platelet-derived growth factor C [K05450]
- PDGFD (101654830): platelet-derived growth factor D isoform X1 [K05450]
- NRG1 (101645133): neuregulin 1 [K05455]
- NRG2 (101650179): neuregulin 2 [K05456]
- IGF1 (101644114): insulin-like growth factor I isoform X2 [K05459]
- HGF (101659919): hepatocyte growth factor isoform X1 [K05460]
- GAS6 (101646152): growth arrest-specific 6 [K05464]
- SRC (101640115): proto-oncogene tyrosine-protein kinase Src isoform X1 [K05704; EC 2.7.10.2]
- PLCG2 (101644253): 1-phosphatidylinositol 4,5-bisphosphate phosphodiesterase gamma-2 [K05859; EC 3.1.4.11]
- SHC1 (101638643): SHC-transforming protein 1 [K06279]
- MTOR (101664135): serine/threonine-protein kinase mTOR isoform X1 [K07203; EC 2.7.11.1]
- 101645648: eukaryotic translation initiation factor 4E-binding protein 1-like [K07205]
- EIF4EBP1 (101651127): eukaryotic translation initiation factor 4E-binding protein 1 [K07205]
- KRAS (101639926): GTPase KRas isoform X3 [K07827]
- 101649328: GTPase NRas-like [K07828]
- NRAS (101653520): GTPase NRas [K07828]
- NF1 (101661008): neurofibromin [K08052]
- TGFA (101659761): protransforming growth factor alpha [K08774]
- ARAF (101648298): serine/threonine-protein kinase A-Raf isoform X1 [K08845; EC 2.7.11.1]
- FOXO3 (101659823): forkhead box protein O3 [K09408]
- GAB1 (101653483): GRB2-associated-binding protein 1 isoform X1 [K09593]
- JAK1 (101664197): tyrosine-protein kinase JAK1 isoform X1 [K11217; EC 2.7.10.2]
- BCL2L11 (101663725): bcl-2-like protein 11 isoform X2 [K16341]
- PDGFB (101642424): platelet-derived growth factor subunit B [K17386]
- SHC2 (101644867): SHC-transforming protein 2 [K17447]
- SHC3 (101644193): SHC-transforming protein 3 [K17448]
- SHC4 (101654517): SHC-transforming protein 4 isoform X1 [K17449]
- FGF2 (101640090): fibroblast growth factor 2 [K18497]
- PRKCB (101657103): protein kinase C beta type [K19662; EC 2.7.11.13]
- PRKCG (101651846): protein kinase C gamma type [K19663; EC 2.7.11.13]
